Pathway: Limonene and pinene degradation - Mycolicibacterium duvalii
KEGG pathway mdu00903
Organism: Mycolicibacterium duvalii (Prokaryotes > Bacteria > Actinomycetota > Mycolicibacterium)
Genes are placed on KEGG's reference pathway by orthology. The organism may not use every step.
Only part of this genome's gene assignments is listed here.
Class: Metabolism > Metabolism of terpenoids and polyketides

Reactions:
- (3S,6R)-6-Isopropenyl-3-methyl-2-oxo-oxepanone => (5R)-6-Hydroxy-5-isopropenyl-2-methylhexanoate. (3S,6R)-6-Isopropenyl-3-methyl-2-oxo-oxepanone + H2O <=> (5R)-6-Hydroxy-5-isopropenyl-2-methylhexanoate (R06391, EC 3.1.1.83). Catalysed by epsilon-lactone hydrolase: mbtJ (MDUV_32500).
- (4R,7R)-4-Isopropenyl-7-methyl-2-oxo-oxepanone => (3R)-6-Hydroxy-3-isopropenyl-heptanoate. (4R,7R)-4-Isopropenyl-7-methyl-2-oxo-oxepanone + H2O <=> (3R)-6-Hydroxy-3-isopropenyl-heptanoate (R06390, EC 3.1.1.83). Catalysed by epsilon-lactone hydrolase: mbtJ.
- Perillyl aldehyde => Perillic acid. Perillyl aldehyde + H2O + NAD+ <=> Perillic acid + NADH + H+ (R06366, EC 1.2.1.3). Catalysed by aldehyde dehydrogenase (NAD+): MDUV_05240, MDUV_09510, aldA (MDUV_09910), MDUV_19190, MDUV_20320, MDUV_22830, MDUV_23180, MDUV_24960, MDUV_26770, MDUV_29440, MDUV_30430, MDUV_31420, MDUV_35040, MDUV_40760, MDUV_41750, MDUV_43460, MDUV_50440, MDUV_52250.
- (3S,6S)-6-Isopropenyl-3-methyl-2-oxo-oxepanone => (5S)-6-Hydroxy-5-isopropenyl-2-methylhexanoate. (3S,6S)-6-Isopropenyl-3-methyl-2-oxo-oxepanone + H2O <=> (5S)-6-Hydroxy-5-isopropenyl-2-methylhexanoate (R06393, EC 3.1.1.83). Catalysed by epsilon-lactone hydrolase: mbtJ.
- (4S,7R)-4-Isopropenyl-7-methyl-2-oxo-oxepanone => (3S)-6-Hydroxy-3-isopropenyl-heptanoate. (4S,7R)-4-Isopropenyl-7-methyl-2-oxo-oxepanone + H2O <=> (3S)-6-Hydroxy-3-isopropenyl-heptanoate (R06392, EC 3.1.1.83). Catalysed by epsilon-lactone hydrolase: mbtJ.
- Limonene-1,2-epoxide => Limonene-1,2-diol. Limonene-1,2-epoxide + H2O <=> Limonene-1,2-diol (R05784, EC 3.3.2.8). Catalysed by limonene-1,2-epoxide hydrolase: MDUV_21620.
- (4S)-Limonene-1,2-epoxide => (1R,2R,4S)-Limonene-1,2-diol. (4S)-Limonene-1,2-epoxide + H2O <=> (1R,2R,4S)-Limonene-1,2-diol (R09387, EC 3.3.2.8). Catalysed by limonene-1,2-epoxide hydrolase: MDUV_21620.
